Organism: Mycoplasma todarodis. Proteins placed by automatic annotation (unreviewed entries).

Sub-pathway: D-ribose 5-phosphate from beta-D-ribopyranose
Step 2 of 2: ribokinase (EC 2.7.1.15). Genes: rbsK (C4B25_02165, A0A4R0XNT4), rbsK (C4B25_02155, A0A4R0XRW5)
  D-ribose + ATP = D-ribose 5-phosphate + ADP + H(+) [RHEA:13697]

Pathway: D-ribose degradation (carbohydrate metabolism) in Mycoplasma todarodis.
